Gut microbiome atlas model msp_0887: Reactions with no subsystem (part 2 of 2)
Organism: unclassified Lachnospiraceae (metagenomic species pangenome msp_0887)
314 reactions.

reaction | equation | compartment | EC | gene rule | PMID
murein polymerizing transglycosylase 2 (three linked units) | Undecaprenyl-diphospho-N-acetylmuramoyl--N-acetylglucosamine-L-ala-D-glu-meso-2-6-diaminopimeloyl-D-ala-D-ala + two linked disacharide pentapeptide murein units (uncrosslinked, middle of chain) <-> Bactoprenyl diphosphate + three linked disacharide pentapeptide murein units (uncrosslinked, middle of chain) | cytosol | - | - | -
murein crosslinking transpeptidase 1A:(A2pm->D-ala) (periplasm) | three linked disacharide pentapeptide murein units (uncrosslinked, middle of chain) <-> 2 D-Alanine + three disacharide linked murein units (pentapeptide crosslinked tetrapeptide (A2pm->D-ala) tetrapeptide corsslinked tetrapeptide (A2pm->D-ala)) (middle of chain) | cytosol | - | - | -
murein D,D-carboxypeptidase (murein5px4p) (periplasm) | H2O + two disacharide linked murein units, pentapeptide crosslinked tetrapeptide (A2pm->D-ala) (middle of chain) <-> D-Alanine + two disacharide linked murein units, tetrapeptide corsslinked tetrapeptide (A2pm->D-ala) (middle of chain) | cytosol | 3.4.16.4 | - | -
murein D,D-carboxypeptidase (murein5px4px4p) (periplasm) | H2O + three disacharide linked murein units (pentapeptide crosslinked tetrapeptide (A2pm->D-ala) tetrapeptide corsslinked tetrapeptide (A2pm->D-ala)) (middle of chain) <-> D-Alanine + three disacharide linked murein units (tetrapeptide crosslinked tetrapeptide (A2pm->D-ala) & tetrapeptide corsslinked tetrapeptide (A2pm->D-ala)) (middle of chain) | cytosol | 3.4.16.4 | - | -
murein D,D-carboxypeptidase (murein5p5p) (periplasm) | H2O + two linked disacharide pentapeptide murein units (uncrosslinked, middle of chain) <-> D-Alanine + two linked disacharide pentapeptide and tetrapeptide murein units (uncrosslinked, middle of chain) | cytosol | 3.4.16.4 | - | -
murein D,D-carboxypeptidase (murein5p4p) (periplasm) | H2O + two linked disacharide pentapeptide and tetrapeptide murein units (uncrosslinked, middle of chain) <-> D-Alanine + two linked disacharide tetrapeptide murein units (uncrosslinked, middle of chain) | cytosol | 3.4.16.4 | - | -
murein D,D-carboxypeptidase (murein5p3p) (periplasm) | H2O + two linked disacharide pentapeptide and tripeptide murein units (uncrosslinked, middle of chain) <-> D-Alanine + two linked disacharide tetrapeptide and tripeptide murein units (uncrosslinked, middle of chain) | cytosol | 3.4.16.4 | - | -
murein L,D-carboxypeptidase (murein4p3p) (periplasm) | H2O + two linked disacharide tetrapeptide and tripeptide murein units (uncrosslinked, middle of chain) <-> D-Alanine + two linked disacharide tripeptide murein units (uncrosslinked, middle of chain) | cytosol | 3.4.17.13 | - | -
murein D,D-endopeptidase (murein5px4p) (periplasm) | H2O + two disacharide linked murein units, pentapeptide crosslinked tetrapeptide (A2pm->D-ala) (middle of chain) <-> two linked disacharide pentapeptide and tetrapeptide murein units (uncrosslinked, middle of chain) | cytosol | - | - | -
(R)-2-Hydroxyacid:NADP+ oxidoreductase | NADP + (S)-3-Sulfolactate <-> NADPH + H+ + 3-Sulfopyruvate | cytosol | 1.1.1.272 | - | -
nitric oxide, NADPH2:oxygen oxidoreductase | NADPH + 2 O2 + 2 NO -> NADP + H+ + 2 Nitrate | cytosol | 1.14.12.17 | - | -
Nitrite:(acceptor) oxidoreductase | 2 H+ + 2 Cytochrome c2+ + Nitrate -> H2O + Nitrite + 2 Cytochrome c3+ | cytosol | 1.7.99.4 | - | -
D-xylulose-5-phosphate:thiamin diphosphate | TPP + D-Xylulose5-phosphate <-> Glyceraldehyde3-phosphate + 2-(1,2-Dihydroxyethyl)-TPP | cytosol | 2.2.1.1, 2.2.1.3 | - | -
D-Sedoheptulose-7-phosphate:thiamin diphosphate | TPP + Sedoheptulose7-phosphate <-> ribose-5-phosphate + 2-(1,2-Dihydroxyethyl)-TPP | cytosol | 2.2.1.1 | - | -
5'-ribonucleotide phosphohydrolase | H2O + 5'-Ribonucleotide -> Phosphate + H+ + Ribonucleoside | cytosol | 3.1.3.5 | - | -
S-prenyl-L-cysteine:oxygen oxidoreductase | H2O + O2 + Prenyl-L-cysteine -> H2O2 + L-Cysteine + Prenal | cytosol | 1.8.3.5 | - | -
Chloride:hydrogen-peroxide oxidoreductase | H2O2 + 2 Cl- + 2 RH <-> 2 H2O + 2 RCl | cytosol | 1.11.1.10 | - | -
Aldehyde:NAD+ oxidoreductase | H2O + NAD + RCHO -> NADH + Carboxylic acid + 2 H+ | cytosol | 1.2.1.3 | - | -
Secondary_alcohol:NAD+ oxidoreductase | NADH + H+ + Ketone -> NAD + Secondary alcohol | cytosol | 1.1.1.1 | - | -
Orthophosphoric-monoester phosphohydrolase (alkaline optimum) | H2O + Phosphate monoester -> Phosphate + Alcohol + H+ | cytosol | 3.1.3.1, 3.1.3.2 | - | -
L-Histidinal:NAD+ oxidoreductase | 2 NADH + H+ + L-Histidine -> H2O + 2 NAD + L-Histidinal | cytosol | 1.1.1.23 | - | -
2-Lysophosphatidylcholine acylhydrolase | 2 H2O + Lecithin -> 2 Carboxylic acid + 2 H+ + Glycerophosphocholine | cytosol | 3.1.1.5 | - | -
(S)-2-Hydroxy-acid:oxygen 2-oxidoreductase | O2 + (S)-2-Hydroxyacid -> H2O2 + 2-Oxo acid | cytosol | 1.1.3.15 | - | -
rxn05778 | NADH + NH3 + 2-Oxo acid -> H2O + NAD + alpha-Amino acid | cytosol | 1.4.1.1, 1.4.1.2, 1.4.1.3, 1.4.1.4, 1.4.1.5, 1.4.1.7, 1.4.1.8, 1.4.1.9, 1.4.1.10, 1.4.1.12, 1.4.1.15, 1.4.1.19, 1.4.1.20 | - | -
rxn05779 | NADPH + NH3 + 2-Oxo acid -> H2O + NADP + alpha-Amino acid | cytosol | 1.4.1.1, 1.4.1.2, 1.4.1.3, 1.4.1.4, 1.4.1.5, 1.4.1.7, 1.4.1.8, 1.4.1.9, 1.4.1.10, 1.4.1.12, 1.4.1.15, 1.4.1.19, 1.4.1.20 | - | -
triacylglycerol acylhydrolase | H2O + Triglyceride -> Carboxylic acid + H+ + 1,2-Diacyl-sn-glycerol | cytosol | 3.1.1.3, 3.1.1.34, 3.1.1.79 | - | -
1,2-Diacyl-sn-glycerol acylhydrolase | H2O + 1,2-Diacyl-sn-glycerol -> Carboxylic acid + H+ + 2-Glyceride | cytosol | 3.1.1.3 | - | -
acyl-[acyl-carrier-protein]:NAD+ oxidoreductase | NADH + H+ + trans-2,3-Dehydroacyl-[acyl-carrier protein] -> NAD + Acyl-[acyl-carrier protein] | cytosol | 1.3.1.9 | - | -
NADH:ubiquinone oxidoreductase | NADH + H+ + Q -> NAD + QH2 | cytosol | 1.6.5.3 | - | -
1-Haloalkane halidohydrolase | H2O + 1-Haloalkane <-> H+ + 1-Alcohol + Halide | cytosol | 3.8.1.5 | - | -
Protein-tyrosine-phosphate phosphohydrolase | H2O + Protein tyrosine phosphate -> Phosphate + H+ + Protein tyrosine | cytosol | 3.1.3.48 | - | -
rxn06285 | S-Adenosyl-L-methionine + DNA adenine -> S-Adenosyl-homocysteine + H+ + DNA 6-methylaminopurine | cytosol | 2.1.1.72 | - | -
tRNA-uridine uracilmutase | tRNA uridine -> tRNA pseudouridine | cytosol | 5.4.99.12 | - | -
(3R)-3-Hydroxyacyl-CoA hydro-lyase | (R)-3-Hydroxyacyl-CoA <-> H2O + cis-2,3-Dehydroacyl-CoA | cytosol | 4.2.1.17 | - | -
rxn06394 | H2O + GM3 -> Neu5Ac + LacCer | cytosol | 3.2.1.18 | - | -
Monoamide of a dicarboxylic acid amidohydrolase | H2O + Monoamide of a dicarboxylic acid -> NH3 + Dicarboxylate | cytosol | 3.5.1.3 | - | -
Monocarboxylic acid amide amidohydrolase | H2O + Monocarboxylic acid amide -> NH3 + Carboxylic acid | cytosol | 3.5.1.4 | - | -
S-(2-Hydroxyacyl)glutathione hydrolase | H2O + S-(2-Hydroxyacyl)glutathione -> GSH + 2-Hydroxy carboxylate | cytosol | 3.1.2.6 | - | -
Biotin:apo-[acetyl-CoA:carbondioxide ligase (ADP-forming)] ligase | ATP + H+ + BIOT + Apo-[acetyl-CoA carboxylase] -> PPi + AMP + Holo-[acetyl-CoA carboxylase] | cytosol | 6.3.4.15 | - | -
rxn06752 | H2O + GM2 -> Neu5Ac + GA2 | cytosol | 3.2.1.18 | - | -
beta-D-Galactosyl-1,4-beta-D-glucosylceramide | H2O + GA2 -> N-Acetyl-D-chondrosamine + LacCer | cytosol | 3.2.1.52 | - | -
rxn06760 | H2O + GD1a -> Neu5Ac + GM1 | cytosol | 3.2.1.18 | - | -
Formate acetyltransferase-glycine | S-Adenosyl-L-methionine + Dihydroflavodoxin + [Formate C-acetyltransferase]-glycine <-> L-Methionine + 5'-Deoxyadenosine + Flavodoxin semiquinone + [Formate C-acetyltransferase]-glycin-2-yl radical | cytosol | 1.97.1.4 | - | -
L-methionine:thioredoxin-disulfide S-oxidoreductase | H2O + L-Methionine + trdox <-> trdrd + L-Methionine (S)-S-oxide | cytosol | 1.8.4.11, 1.8.4.13 | - | -
cysteine synthase (Thiosulfate) | H2S2O3 + O-Acetyl-L-serine + trdrd -> Acetate + Sulfite + L-Cysteine + trdox | cytosol | 4.2.99.8, 2.5.1.47, 2.5.1.49 | - | -
peptide-L-methionine:thioredoxin-disulfide S-oxidoreductase | H2O + trdox + Peptide-L-methionine <-> trdrd + Peptide-L-methionine (S)-S-oxide | cytosol | 1.8.4.11 | - | -
2'-Deoxyribonucleoside triphosphate:oxydized-thioredoxin | Ribonucleoside triphosphate + trdrd -> H2O + 2'-Deoxyribonucleoside triphosphate + trdox | cytosol | 1.17.4.2 | - | -
peptide-methionine:thioredoxin-disulfide S-oxidoreductase | H2O + trdox + Peptide-L-methionine <-> trdrd + Peptide-L-methionine (R)-S-oxide | cytosol | 1.8.4.12 | - | -
rxn06889 | cis-3-Chloro-2-propene-1-ol -> 2 H+ + cis-3-Chloroallyl aldehyde | cytosol | 1.1.1.1 | - | -
Formyl-L-methionyl peptide amidohydrolase | H2O + Formyl-L-methionyl peptide <-> Formate + H+ + Methionyl peptide | cytosol | 3.5.1.88 | - | -
rubredoxin:superoxide oxidoreductase | 2 H+ + O2- + Reduced rubredoxin <-> H2O2 + Oxidized rubredoxin | cytosol | 1.15.1.2 | - | -
rxn07056 | H2O + Amide -> NH3 + Carboxylic acid | cytosol | 3.5.1.1, 3.5.1.2, 3.5.1.3, 3.5.1.4, 3.5.1.5, 3.5.1.6, 3.5.1.12, 3.5.1.19, 3.5.1.20, 3.5.1.29, 3.5.1.30, 3.5.1.35, 3.5.1.38, 3.5.1.42, 3.5.1.43, 3.5.1.44 | - | -
rxn07059 | NH3 + Amide -> H2O + H+ + Amidines | cytosol | 3.5.3.5, 3.5.3.6, 3.5.3.9, 3.5.3.12, 3.5.3.13 | - | -
FAD AMP-lyase (cyclic-FMN-forming) | AMP + Riboflavin cyclic-4',5'-phosphate -> FAD | cytosol | 4.6.1.15 | - | -
rxn07846 | 2 GTP <-> 2 PPi + cdiGMP | cytosol | 4.6.1.- | - | -
cyclic bis(3->5')diguanylate 3-guanylylhydrolase | H2O + cdiGMP <-> 5'-Phosphoguanylyl(3'->5')guanosine | cytosol | 3.1.4.52 | - | -
3-oxoacyl-[acyl-carrier-protein] reductase (n-C12:1) | NADPH + H+ + 3-oxo-cis-dodec-5-enoyl-[acyl-carrier protein] -> NADP + (R)-3-hydroxy-cis-dodec-5-enoyl-[acyl-carrier protein] | cytosol | 1.1.1.100 | - | -
3-oxoacyl-[acyl-carrier-protein] reductase (n-C14:1) | NADPH + H+ + 3-oxo-cis-myristol-7-eoyl-[acyl-carrier protein] -> NADP + (R)-3-hydroxy-cis-myristol-7-eoyl-[acyl-carrier protein] | cytosol | 1.1.1.100 | - | -
3-oxoacyl-[acyl-carrier-protein] reductase (n-C16:1) | NADPH + H+ + 3-oxo-cis-palm-9-eoyl-[acyl-carrier protein] -> NADP + (R)-3-hydroxy-cis-palm-9-eoyl-[acyl-carrier protein] | cytosol | 1.1.1.100 | - | -
3-oxoacyl-[acyl-carrier-protein] reductase (n-C18:0) | NADPH + H+ + 3-Oxooctadecanoyl-[acyl-carrier protein] -> NADP + R-3-Hydroxyoctadecanoyl-acyl-carrierprotein- | cytosol | 1.1.1.100 | - | -
3-oxoacyl-[acyl-carrier-protein] reductase (n-C18:1) | NADPH + H+ + 3-oxo-cis-vacc-11-enoyl-[acyl-carrier protein] -> NADP + (R)-3-hydroxy-cis-vacc-11-enoyl-[acyl-carrier protein] | cytosol | 1.1.1.100 | - | -
3-oxoacyl-[acyl-carrier-protein] reductase (n-C4:0) | NADPH + H+ + Acetoacetyl-ACP -> NADP + (R)-3-Hydroxyacyl-[acyl-carrier protein] | cytosol | 1.1.1.100 | - | -
Arbutin 6-phosphate glucohydrolase | H2O + Arbutin-6P -> D-glucose-6-phosphate + Quinol | cytosol | 3.2.1.86 | - | -
diacylglycerol kinase (n-C12:0) | ATP + 1,2-Diacyl-sn-glycerol didodecanoyl -> ADP + 1,2-didodecanoyl-sn-glycerol 3-phosphate | cytosol | 2.7.1.107 | - | -
diacylglycerol kinase (n-C14:0) | ATP + 1,2-Diacyl-sn-glycerol ditetradecanoyl -> ADP + 1,2-ditetradecanoyl-sn-glycerol 3-phosphate | cytosol | 2.7.1.107 | - | -
diacylglycerol kinase (n-C14:1) | ATP + 1,2-Diacyl-sn-glycerol ditetradec-7-enoyl -> ADP + 1,2-ditetradec-7-enoyl-sn-glycerol 3-phosphate | cytosol | 2.7.1.107 | - | -
diacylglycerol kinase (n-C16:0) | ATP + 1,2-Diacyl-sn-glycerol dihexadecanoyl -> ADP + 1,2-dihexadecanoyl-sn-glycerol 3-phosphate | cytosol | 2.7.1.107 | - | -
diacylglycerol kinase (n-C16:1) | ATP + 1,2-Diacyl-sn-glycerol dihexadec-9-enoyl -> ADP + 1,2-dihexadec-9-enoyl-sn-glycerol 3-phosphate | cytosol | 2.7.1.107 | - | -
diacylglycerol kinase (n-C18:0) | ATP + 1,2-Diacyl-sn-glycerol dioctadecanoyl -> ADP + 1,2-dioctadecanoyl-sn-glycerol 3-phosphate | cytosol | 2.7.1.107 | - | -
diacylglycerol kinase (n-C18:1) | ATP + 1,2-Diacyl-sn-glycerol dioctadec-11-enoyl -> ADP + 1,2-dioctadec-11-enoyl-sn-glycerol 3-phosphate | cytosol | 2.7.1.107 | - | -
enoyl-[acyl-carrier-protein] reductase (NADH) (n-C12:1) | NADH + H+ + trans-3-cis-5-dodecenoyl-[acyl-carrier protein] -> NAD + cis-dodec-5-enoyl-[acyl-carrier protein] | cytosol | 1.3.1.9 | - | -
enoyl-[acyl-carrier-protein] reductase (NADH) (n-C14:1) | NADH + H+ + trans-3-cis-7-myristoleoyl-[acyl-carrier protein] -> NAD + Tetradecenoyl-ACP | cytosol | 1.3.1.9 | - | -
enoyl-[acyl-carrier-protein] reductase (NADH) (n-C16:1) | NADH + H+ + trans-3-cis-9-palmitoleoyl-[acyl-carrier protein] -> NAD + Hexadecenoyl-ACP | cytosol | 1.3.1.9 | - | -
enoyl-[acyl-carrier-protein] reductase (NADH) (n-C18:0) | NADH + H+ + trans-octadec-2-enoyl-[acyl-carrier protein] -> NAD + Octadecanoyl-ACP | cytosol | 1.3.1.9 | - | -
enoyl-[acyl-carrier-protein] reductase (NADH) (n-C18:1) | NADH + H+ + trans-3-cis-11-vacceoyl-[acyl-carrier protein] -> NAD + Octadecenoyl-ACP | cytosol | 1.3.1.9 | - | -
3-hydroxyacyl-CoA dehydratase (3-hydroxyoctadecanoyl-CoA) | H2O + (2E)-Octadecenoyl-CoA -> (S)-3-Hydroxyoctadecanoyl-CoA | cytosol | 4.2.1.17 | - | -
3-hydroxyacyl-CoA dehydrogenase (3-oxooctadecanoyl-CoA) | NAD + (S)-3-Hydroxyoctadecanoyl-CoA <-> NADH + H+ + 3-Oxostearoyl-CoA | cytosol | 1.1.1.35 | - | -
aldose-1-epimerase | beta D-Galactose <-> Galactose | cytosol | 5.1.3.3 | - | -
Glycerophosphodiester phosphodiesterase (Glycerophosphoserine) | H2O + Glycerophosphoserine -> L-Serine + Glycerol-3-phosphate | cytosol | 3.1.4.46 | - | -
Lysophospholipase L1 (2-acylglycerophosphoethanolamine, n-C12:0) (periplasm) | H2O + 1-Acyl-sn-glycero-3-phosphoethanolamine dodecanoyl -> H+ + Glycerophosphoethanolamine + ddca | cytosol | 3.1.1.5 | - | -
Lysophospholipase L1 (2-acylglycerophosphoethanolamine, n-C14:0) (periplasm) | H2O + 1-Acyl-sn-glycero-3-phosphoethanolamine tetradecanoyl -> H+ + Glycerophosphoethanolamine + Myristic acid | cytosol | 3.1.1.5 | - | -
Lysophospholipase L1 (2-acylglycerophosphoethanolamine, n-C14:1) (periplasm) | H2O + 1-Acyl-sn-glycero-3-phosphoethanolamine tetradec-7-enoyl -> H+ + Glycerophosphoethanolamine + tetradecenoate | cytosol | 3.1.1.5 | - | -
Lysophospholipase L1 (2-acylglycerophosphoethanolamine, n-C16:0) (periplasm) | H2O + 1-Acyl-sn-glycero-3-phosphoethanolamine hexadecanoyl -> H+ + Palmitate + Glycerophosphoethanolamine | cytosol | 3.1.1.5 | - | -
Lysophospholipase L1 (2-acylglycerophosphoethanolamine, n-C16:1) (periplasm) | H2O + 1-Acyl-sn-glycero-3-phosphoethanolamine hexadec-9-enoyl -> H+ + Glycerophosphoethanolamine + hexadecenoate | cytosol | 3.1.1.5 | - | -
Lysophospholipase L1 (2-acylglycerophosphoethanolamine, n-C18:0) (periplasm) | H2O + H+ + L-2-Lysophosphatidylethanolamine -> Glycerophosphoethanolamine + ocdca | cytosol | 3.1.1.5 | - | -
Lysophospholipase L1 (2-acylglycerophosphoethanolamine, n-C18:1) (periplasm) | H2O + L-2-Lysophosphatidylethanolamine -> H+ + Glycerophosphoethanolamine + octadecenoate | cytosol | 3.1.1.5 | - | -
Lysophospholipase L1 (2-acylglycerophosphoglycerol, n-C12:0) (periplasm) | H2O + 1-Acyl-sn-glycero-3-phosphoglycerol dodecanoyl -> H+ + ddca + Glycerophosphoglycerol | cytosol | 3.1.1.5 | - | -
Glycerophosphodiester phosphodiesterase (Glycerophosphoglycerol) | H2O + Glycerophosphoglycerol -> Glycerol-3-phosphate + Glycerol | cytosol | 3.1.4.46 | - | -
Lysophospholipase L1 (2-acylglycerophosphoglycerol, n-C14:0) (periplasm) | H2O + 1-Acyl-sn-glycero-3-phosphoglycerol tetradecanoyl -> H+ + Glycerophosphoglycerol + Myristic acid | cytosol | 3.1.1.5 | - | -
Lysophospholipase L1 (2-acylglycerophosphoglycerol, n-C14:1) (periplasm) | H2O + 1-Acyl-sn-glycero-3-phosphoglycerol tetradec-7-enoyl -> H+ + Glycerophosphoglycerol + tetradecenoate | cytosol | 3.1.1.5 | - | -
Lysophospholipase L1 (2-acylglycerophosphoglycerol, n-C16:0) (periplasm) | H2O + 1-Acyl-sn-glycero-3-phosphoglycerol hexadecanoyl -> H+ + Palmitate + Glycerophosphoglycerol | cytosol | 3.1.1.5 | - | -
Lysophospholipase L1 (2-acylglycerophosphoglycerol, n-C16:1) (periplasm) | H2O + 1-Acyl-sn-glycero-3-phosphoglycerol hexadec-9-enoyl -> H+ + Glycerophosphoglycerol + hexadecenoate | cytosol | 3.1.1.5 | - | -
Lysophospholipase L1 (2-acylglycerophosphoglycerol, n-C18:0) (periplasm) | H2O + 1-Acyl-sn-glycero-3-phosphoglycerol octadecanoyl -> H+ + ocdca + Glycerophosphoglycerol | cytosol | 3.1.1.5 | - | -
Lysophospholipase L1 (2-acylglycerophosphoglycerol, n-C18:1) (periplasm) | H2O + 1-Acyl-sn-glycero-3-phosphoglycerol octadec-11-enoyl -> H+ + Glycerophosphoglycerol + octadecenoate | cytosol | 3.1.1.5 | - | -
Lysophospholipase L2 (2-acylglycerophosphotidate, n-C12:0) | H2O + 2-dodecanoyl-sn-glycerol 3-phosphate -> H+ + Glycerol-3-phosphate + ddca | cytosol | 3.1.1.5 | - | -
Lysophospholipase L2 (2-acylglycerophosphotidate, n-C14:0) | H2O + 2-tetradecanoyl-sn-glycerol 3-phosphate -> H+ + Glycerol-3-phosphate + Myristic acid | cytosol | 3.1.1.5 | - | -
Lysophospholipase L2 (2-acylglycerophosphotidate, n-C14:1) | H2O + 2-tetradec-7-enoyl-sn-glycerol 3-phosphate -> H+ + Glycerol-3-phosphate + tetradecenoate | cytosol | 3.1.1.5 | - | -
Lysophospholipase L2 (2-acylglycerophosphotidate, n-C16:0) | H2O + 2-hexadecanoyl-sn-glycerol 3-phosphate -> H+ + Glycerol-3-phosphate + Palmitate | cytosol | 3.1.1.5 | - | -
Lysophospholipase L2 (2-acylglycerophosphotidate, n-C16:1) | H2O + 2-hexadec-9-enoyl-sn-glycerol 3-phosphate -> H+ + Glycerol-3-phosphate + hexadecenoate | cytosol | 3.1.1.5 | - | -
Lysophospholipase L2 (2-acylglycerophosphotidate, n-C18:0) | H2O + 2-octadecanoyl-sn-glycerol 3-phosphate -> H+ + Glycerol-3-phosphate + ocdca | cytosol | 3.1.1.5 | - | -
Lysophospholipase L2 (2-acylglycerophosphotidate, n-C18:1) | H2O + 2-octadec-11-enoyl-sn-glycerol 3-phosphate -> H+ + Glycerol-3-phosphate + octadecenoate | cytosol | 3.1.1.5 | - | -
Lysophospholipase L2 (2-acylglycerophosphoethanolamine, n-C12:0) | H2O + 2-Acyl-sn-glycero-3-phosphoethanolamine dodecanoyl -> H+ + Glycerophosphoethanolamine + ddca | cytosol | 3.1.1.5 | - | -
Lysophospholipase L2 (2-acylglycerophosphoethanolamine, n-C14:0) | H2O + 2-Acyl-sn-glycero-3-phosphoethanolamine tetradecanoyl -> H+ + Glycerophosphoethanolamine + Myristic acid | cytosol | 3.1.1.5 | - | -
Lysophospholipase L2 (2-acylglycerophosphoethanolamine, n-C14:1) | H2O + 2-Acyl-sn-glycero-3-phosphoethanolamine tetradec-7-enoyl -> H+ + Glycerophosphoethanolamine + tetradecenoate | cytosol | 3.1.1.5 | - | -
Lysophospholipase L2 (2-acylglycerophosphoethanolamine, n-C16:0) | H2O + 2-Acyl-sn-glycero-3-phosphoethanolamine (n-C16:0) -> H+ + Palmitate + Glycerophosphoethanolamine | cytosol | 3.1.1.5 | - | -
Lysophospholipase L2 (2-acylglycerophosphoethanolamine, n-C16:1) | H2O + 2-Acyl-sn-glycero-3-phosphoethanolamine hexadec-9-enoyl -> H+ + Glycerophosphoethanolamine + hexadecenoate | cytosol | 3.1.1.5 | - | -
Lysophospholipase L2 (2-acylglycerophosphoethanolamine, n-C18:0) | H2O + 2-Acyl-sn-glycero-3-phosphoethanolamine (n-C18:0) -> H+ + Glycerophosphoethanolamine + ocdca | cytosol | 3.1.1.5 | - | -
Lysophospholipase L2 (2-acylglycerophosphoethanolamine, n-C18:1) | H2O + 2-Acyl-sn-glycero-3-phosphoethanolamine octadec-11-enoyl -> H+ + Glycerophosphoethanolamine + octadecenoate | cytosol | 3.1.1.5 | - | -
Lysophospholipase L2 (2-acylglycerophosphoglycerol, n-C12:0) | H2O + 2-Acyl-sn-glycero-3-phosphoglycerol dodecanoyl -> H+ + ddca + Glycerophosphoglycerol | cytosol | 3.1.1.5 | - | -
Lysophospholipase L2 (2-acylglycerophosphoglycerol, n-C14:0) | H2O + 2-Acyl-sn-glycero-3-phosphoglycerol tetradecanoyl -> H+ + Glycerophosphoglycerol + Myristic acid | cytosol | 3.1.1.5 | - | -
Lysophospholipase L2 (2-acylglycerophosphoglycerol, n-C14:1) | H2O + 2-Acyl-sn-glycero-3-phosphoglycerol tetradec-7-enoyl -> H+ + Glycerophosphoglycerol + tetradecenoate | cytosol | 3.1.1.5 | - | -
Lysophospholipase L2 (2-acylglycerophosphoglycerol, n-C16:0) | H2O + 2-Acyl-sn-glycero-3-phosphoglycerol hexadecanoyl -> H+ + Palmitate + Glycerophosphoglycerol | cytosol | 3.1.1.5 | - | -
Lysophospholipase L2 (2-acylglycerophosphoglycerol, n-C16:1) | H2O + 2-Acyl-sn-glycero-3-phosphoglycerol hexadec-9-enoyl -> H+ + Glycerophosphoglycerol + hexadecenoate | cytosol | 3.1.1.5 | - | -
Lysophospholipase L2 (2-acylglycerophosphoglycerol, n-C18:0) | H2O + 2-Acyl-sn-glycero-3-phosphoglycerol octadecanoyl -> H+ + ocdca + Glycerophosphoglycerol | cytosol | 3.1.1.5 | - | -
Lysophospholipase L2 (2-acylglycerophosphoglycerol, n-C18:1) | H2O + 2-Acyl-sn-glycero-3-phosphoglycerol octadec-11-enoyl -> H+ + Glycerophosphoglycerol + octadecenoate | cytosol | 3.1.1.5 | - | -
Lysyl-tRNA synthetase | ATP + L-Lysine + H+ + tRNA(Lys) -> PPi + AMP + L-Lysine-tRNA (Lys) | cytosol | 6.1.1.6 | - | -
murein L,D-carboxypeptidase (murein5px4p) (periplasm) | H2O + two disacharide linked murein units, pentapeptide crosslinked tetrapeptide (A2pm->D-ala) (middle of chain) <-> Ala-Ala + two disacharide linked murein units, tripeptide crosslinked tetrapeptide (A2pm->D-ala) (middle of chain) | cytosol | 3.4.17.13 | - | -
murein L,D-carboxypeptidase (murein5p5p) (periplasm) | H2O + two linked disacharide pentapeptide murein units (uncrosslinked, middle of chain) <-> Ala-Ala + two linked disacharide pentapeptide and tripeptide murein units (uncrosslinked, middle of chain) | cytosol | 3.4.17.13 | - | -
5'-nucleotidase (dIMP) | H2O + dIMP -> Phosphate + H+ + Deoxyinosine | cytosol | 3.1.3.5 | - | -
Nucleoside triphosphate tripolyhydrolase | H2O + GTP -> H+ + Guanosine + Triphosphate | cytosol | 3.1.5.1 | - | -
polyphosphate kinase | ATP + Phosphate + H+ <-> ADP + PPi | cytosol | 2.7.4.1 | - | -
UDP-N-acetyl-D-glucosamine pyrophosphohydrolase (periplasm) | H2O + UDP-N-acetylglucosamine -> UMP + N-Acetyl-D-glucosamine1-phosphate | cytosol | 3.6.1.45 | - | -
UDPgalactose pyrophosphohydrolase | H2O + UDP-galactose -> UMP + D-Galactose 1-phosphate | cytosol | 3.6.1.45 | - | -
UDP-D-glucuronate pyrophosphohydrolase (periplasm) | H2O + UDPglucuronate -> UMP + D-Glucuronate 1-phosphate | cytosol | 3.6.1.45 | - | -
1,4-alpha-glucan branching enzyme | Amylose <-> Glycogen | cytosol | 2.4.1.18 | - | -
cpd00155 phosphorylase | Phosphate + H+ + Glycogen <-> Glucose-1-phosphate + glycogen(n-1) | cytosol | 2.4.1.1 | - | -
glycogen phosphorylase | Phosphate + H+ + branching glycogen <-> Glucose-1-phosphate + glycogen(n-1)branch | cytosol | 2.4.1.1 | - | -
glycogen synthase (ADPGlc) | ADPglucose + glycogen(n-1) <-> ADP + Glycogen | cytosol | 2.4.1.21 | - | -
1,4-alpha-glucan branching enzyme (glycogen -> bglycogen) | Glycogen <-> branching glycogen | cytosol | 2.4.1.18 | - | -
glutamate-5-semialdehyde dehydrogenase | NADH + L-Glutamyl 5-phosphate <-> NAD + Phosphate + L-Glutamate5-semialdehyde | cytosol | 1.2.1.41 | - | -
3-hydroxyacyl-CoA dehydrogenase (3-oxohexacosyl-CoA), peroxisomal | NADH + H+ + 3-Oxohexacosyl-CoA -> NAD + (S)-3-Hydroxyhexacosyl-CoA | cytosol | 1.1.1.35 | - | -
3-hydroxyacyl-CoA dehydratase (3-hydroxyhexacosyl-CoA), peroxisomal | H2O + trans-Hexacos-2-enoyl-CoA <-> (S)-3-Hydroxyhexacosyl-CoA | cytosol | 4.2.1.17 | - | -
4-amino-5-hydroxymethyl-2-methylpyrimidine synthetase | AIR -> Phosphate + Glycolaldehyde + Toxopyrimidine | cytosol | - | - | -
dihydroxy-acid dehydratase (2,3-dihydroxy-3-methylpentanoate) | 2,3-Dihydroxy-3-methylvalerate -> H2O + (R)-2-Oxo-3-methylpentanoate | cytosol | 4.2.1.9 | - | -
alpha-amylase | Starch <-> Dextrin | cytosol | 3.2.1.1 | - | -
Salicin 6-phosphate glucohydrolase | H2O + Salicin-6P -> D-glucose-6-phosphate + Saligenin | cytosol | 3.2.1.86 | - | -
NAD kinase (GTP) | NAD + GTP -> NADP + GDP | cytosol | 2.7.1.23 | - | -
NAD kinase (dGTP) | NAD + dGTP -> NADP + dGDP | cytosol | 2.7.1.23 | - | -
NAD kinase (dTTP) | NAD + TTP -> NADP + dTDP | cytosol | 2.7.1.23 | - | -
cob(I)alamin adenosyltransferase | H2O + ATP + Cbl <-> Phosphate + PPi + Calomide | cytosol | 2.5.1.17 | - | -
isoheptadecanoyl-Diacylglycerol kinase | ATP + 1,2-Diisoheptadecanoyl-sn-glycerol -> ADP + 1,2-diisoheptadecanoyl-sn-glycerol 3-phosphate | cytosol | 2.7.1.107 | - | -
anteisoheptadecanoyl-Diacylglycerol kinase | ATP + 1,2-Dianteisoheptadecanoyl-sn-glycerol -> ADP + 1,2-dianteisoheptadecanoyl-sn-glycerol 3-phosphate | cytosol | 2.7.1.107 | - | -
isotetradecanoyl-Diacylglycerol kinase | ATP + 1,2-Diisotetradecanoyl-sn-glycerol -> ADP + 1,2-diisotetradecanoyl-sn-glycerol 3-phosphate | cytosol | 2.7.1.107 | - | -
isopentadecanoyl-Diacylglycerol kinase | ATP + 1,2-Diisopentadecanoyl-sn-glycerol -> ADP + 1,2-diisopentadecanoyl-sn-glycerol 3-phosphate | cytosol | 2.7.1.107 | - | -
anteisopentadecanoyl-Diacylglycerol kinase | ATP + 1,2-Dianteisopentadecanoyl-sn-glycerol -> ADP + 1,2-dianteisopentadecanoyl-sn-glycerol 3-phosphate | cytosol | 2.7.1.107 | - | -
isohexadecanoyl-Diacylglycerol kinase | ATP + 1,2-Diisohexadecanoyl-sn-glycerol -> ADP + 1,2-diisohexadecanoyl-sn-glycerol 3-phosphate | cytosol | 2.7.1.107 | - | -
S-Adenosyl-L-methionine:tRNA (uracil-5-)-methyltransferase | S-Adenosyl-L-methionine + tRNA uridine -> S-Adenosyl-homocysteine + H+ + tRNA containing thymine | cytosol | 2.1.1.35 | - | -
S-Adenosyl-L-methionine:tRNA (guanine-N1-)-methyltransferase | S-Adenosyl-L-methionine + tRNA guanine -> S-Adenosyl-homocysteine + H+ + tRNA containing N1-methylguanine | cytosol | 2.1.1.31 | - | -
rxn11599 | H2O + Penicillin G -> H+ + Benzylpenicilloic acid | cytosol | 3.5.2.6 | - | -
D-threonine acetaldehyde-lyase (glycine-forming) | D-Threonine -> Glycine + Acetaldehyde | cytosol | 4.1.2.42 | - | -
rxn11730 | D-Allothreonine -> Glycine + Acetaldehyde | cytosol | 4.1.2.42 | - | -
S-Adenosyl-L-methionine:tRNA (uracil-5-)-methyltransferase | S-Adenosyl-L-methionine + tRNA UpsiC -> S-Adenosyl-homocysteine + H+ + tRNA TpsiC | cytosol | 2.1.1.35 | - | -
ferrochelatase | Fe2+ + Protoporphyrin <-> Heme + 2 H+ | cytosol | - | - | -
adenine phosphoribosyltransferase | PPi + AICAR <-> PRPP + C04051 | cytosol | 2.4.2.7 | - | -
3-Hydroxybutyryl-CoA-hydratase | H2O + Crotonyl-CoA <-> 3-Hydroxybutyryl-CoA | cytosol | - | - | -
3-Hydroxybutyryl-CoA-reductase | NAD + 3-Hydroxybutyryl-CoA <-> NADH + H+ + Acetoacetyl-CoA | cytosol | - | - | -
Peptidoglycan subunit synthesis | 2 Undecaprenyl-diphospho-N-acetylmuramoyl--N-acetylglucosamine-L-ala-D-glu-meso-2-6-diaminopimeloyl-D-ala-D-ala -> 2 H+ + 2 Bactoprenyl diphosphate + two linked disacharide pentapeptide murein units (uncrosslinked, middle of chain) | cytosol | - | - | -
[enzyme]-S-sulfanylcysteine:tRNA-uridine sulfurtransferase(ATP-hydrolysing) | ATP + tRNA uridine + C15812 <-> PPi + AMP + C15811 + tRNA containing s2U | cytosol | 2.8.1.4 | - | -
S-Adenosyl-L-methionine:protein-L-glutamate O-methyltransferase | S-Adenosyl-L-methionine + Protein glutamate -> S-Adenosyl-homocysteine + Protein glutamate methyl ester | cytosol | 2.1.1.80 | - | -
Protein-L-glutamate-O4-methyl-ester acylhydrolase | H2O + Protein glutamate methyl ester <-> H+ + Methanol + Protein glutamate | cytosol | 3.1.1.61 | - | -